bisabolene biosynthesis (engineered) in Ectocarpus subulatus
Subsystem of phaeogem Ectocarpus subulatus, a genome-scale metabolic model of Ectocarpus subulatus. It holds 3 reactions and 38 genes.

1. isopentenyl-diphosphate delta-isomerase (IPPISOM-RXN)
   3-methylbut-3-en-1-yl diphosphate <=> prenyl diphosphate  (cytosol)
   Genes: (EsuBft557_14) or (EsuBft1009_10) or (EsuBft1009_11)

2. prenyltransferase (GPPSYN-RXN)
   prenyl diphosphate + 3-methylbut-3-en-1-yl diphosphate => geranyl diphosphate + diphosphate  (cytosol)
   Genes: (EsuBft49_23) or (EsuBft1009_10) or (EsuBft100_16) or (EsuBft1244_6) or (EsuBft161_7) or (EsuBft566_11 and EsuBft1982_2) or (EsuBft221_9) or (EsuBft1723_4) or (EsuBft1250_2) or (EsuBft493_9) or (EsuBft365_22) or (EsuBft841_8) or (EsuBft1174_4) or (EsuBft1404_6) or (EsuBft1147_5) or (EsuBft3662_2) or (EsuBft456_5) or (EsuBft484_10) or (EsuBft855_7) or (EsuBft484_10 and EsuBft1174_4) or (EsuBft657_6) or (EsuBft119_8) or (EsuBft919_3) or (EsuBft1982_2) or (EsuBft60_17) or (EsuBft475_3) or (EsuBft107_12) or (EsuBft645_12) or (EsuBft566_11) or (EsuBft939_8 and EsuBft4202_2) or (EsuBft1147_8) or (EsuBft1147_7) or (EsuBft1147_6) or (EsuBft72_31) or (EsuBft72_32) or (EsuBft1118_2) or (EsuBft310_13)

3. Geranyl-diphosphate:isopentenyl-diphosphate geranyltrans-transferase (FPPSYN-RXN)
   geranyl diphosphate + 3-methylbut-3-en-1-yl diphosphate => (2E,6E)-farnesyl diphosphate + diphosphate  (cytosol)
   Genes: (EsuBft841_8) or (EsuBft919_3) or (EsuBft49_23) or (EsuBft1404_6)

Genes: EsuBft841_8, EsuBft919_3, EsuBft49_23, EsuBft1404_6, EsuBft1009_10, EsuBft100_16, EsuBft1244_6, EsuBft161_7, EsuBft566_11, EsuBft1982_2, EsuBft221_9, EsuBft1723_4, EsuBft1250_2, EsuBft493_9, EsuBft365_22, EsuBft1174_4, EsuBft1147_5, EsuBft3662_2, EsuBft456_5, EsuBft484_10, EsuBft855_7, EsuBft657_6, EsuBft119_8, EsuBft60_17, EsuBft475_3, EsuBft107_12, EsuBft645_12, EsuBft939_8, EsuBft4202_2, EsuBft1147_8, EsuBft1147_7, EsuBft1147_6, EsuBft72_31, EsuBft72_32, EsuBft1118_2, EsuBft310_13, EsuBft557_14, EsuBft1009_11